Purine metabolism - Trachymyrmex septentrionalis
KEGG pathway tsep00230
Organism: Trachymyrmex septentrionalis (Eukaryotes > Animals > Insects > Hymenoptera)
Derived from the reference map by orthology, which does not show that the pathway is active here.
Only part of this genome's gene assignments is listed here.
Class: Metabolism > Nucleotide metabolism

De novo purine biosynthesis, PRPP + glutamine => IMP (module M00048, complete in this genome)
Step 1: 5-Phospho-alpha-D-ribose 1-diphosphate + L-Glutamine => 5-Phosphoribosylamine. 5-Phosphoribosylamine + Diphosphate + L-Glutamate <=> L-Glutamine + 5-Phospho-alpha-D-ribose 1-diphosphate + H2O (R01072, EC 2.4.2.14). Catalysed by amidophosphoribosyltransferase: 108750579.
Step 2: 5-Phosphoribosylamine => 5'-Phosphoribosylglycinamide. ATP + 5-Phosphoribosylamine + Glycine <=> ADP + Orthophosphate + 5'-Phosphoribosylglycinamide (R04144, EC 6.3.4.13). Catalysed by phosphoribosylamine--glycine ligase / phosphoribosylglycinamide formyltransferase / phosphoribosylformylglycinamidine cyclo-ligase: Gart (108748750).
Step 3: 5'-Phosphoribosylglycinamide => 5'-Phosphoribosyl-N-formylglycinamide. 10-Formyltetrahydrofolate + 5'-Phosphoribosylglycinamide <=> Tetrahydrofolate + 5'-Phosphoribosyl-N-formylglycinamide (R04325, EC 2.1.2.2). Catalysed by phosphoribosylamine--glycine ligase / phosphoribosylglycinamide formyltransferase / phosphoribosylformylglycinamidine cyclo-ligase: Gart.
Step 4: 5'-Phosphoribosyl-N-formylglycinamide => 2-(Formamido)-N1-(5'-phosphoribosyl)acetamidine. ATP + 5'-Phosphoribosyl-N-formylglycinamide + L-Glutamine + H2O <=> ADP + Orthophosphate + 2-(Formamido)-N1-(5'-phosphoribosyl)acetamidine + L-Glutamate (R04463, EC 6.3.5.3). Catalysed by phosphoribosylformylglycinamidine synthase: Pfas (108756607).
Step 5: 2-(Formamido)-N1-(5'-phosphoribosyl)acetamidine => Aminoimidazole ribotide. ATP + 2-(Formamido)-N1-(5'-phosphoribosyl)acetamidine <=> ADP + Orthophosphate + Aminoimidazole ribotide (R04208, EC 6.3.3.1). Catalysed by phosphoribosylamine--glycine ligase / phosphoribosylglycinamide formyltransferase / phosphoribosylformylglycinamidine cyclo-ligase: Gart.
Step 6: Aminoimidazole ribotide => 5-Carboxyamino-1-(5-phospho-D-ribosyl)imidazole. Reaction R07404.
Step 7: 5-Carboxyamino-1-(5-phospho-D-ribosyl)imidazole <=> 1-(5-Phospho-D-ribosyl)-5-amino-4-imidazolecarboxylate. Reaction R07405.
Alternative to steps 6-7: Aminoimidazole ribotide <=> 1-(5-Phospho-D-ribosyl)-5-amino-4-imidazolecarboxylate. 1-(5-Phospho-D-ribosyl)-5-amino-4-imidazolecarboxylate <=> Aminoimidazole ribotide + CO2 (R04209, EC 4.1.1.21). Catalysed by phosphoribosylaminoimidazole carboxylase / phosphoribosylaminoimidazole-succinocarboxamide synthase: Paics (108750581).
Step 8: 1-(5-Phospho-D-ribosyl)-5-amino-4-imidazolecarboxylate <=> 1-(5'-Phosphoribosyl)-5-amino-4-(N-succinocarboxamide)-imidazole. ATP + 1-(5-Phospho-D-ribosyl)-5-amino-4-imidazolecarboxylate + L-Aspartate <=> ADP + Orthophosphate + 1-(5'-Phosphoribosyl)-5-amino-4-(N-succinocarboxamide)-imidazole (R04591, EC 6.3.2.6). Catalysed by phosphoribosylaminoimidazole carboxylase / phosphoribosylaminoimidazole-succinocarboxamide synthase: Paics.
Step 9: 1-(5'-Phosphoribosyl)-5-amino-4-(N-succinocarboxamide)-imidazole <=> 1-(5'-Phosphoribosyl)-5-amino-4-imidazolecarboxamide. 1-(5'-Phosphoribosyl)-5-amino-4-(N-succinocarboxamide)-imidazole <=> Fumarate + 1-(5'-Phosphoribosyl)-5-amino-4-imidazolecarboxamide (R04559, EC 4.3.2.2). Catalysed by adenylosuccinate lyase: Adsl (108753487).
Step 10: 1-(5'-Phosphoribosyl)-5-amino-4-imidazolecarboxamide => 1-(5'-Phosphoribosyl)-5-formamido-4-imidazolecarboxamide. 10-Formyltetrahydrofolate + 1-(5'-Phosphoribosyl)-5-amino-4-imidazolecarboxamide <=> Tetrahydrofolate + 1-(5'-Phosphoribosyl)-5-formamido-4-imidazolecarboxamide (R04560, EC 2.1.2.3). Catalysed by phosphoribosylaminoimidazolecarboxamide formyltransferase / IMP cyclohydrolase: 108750449.
Step 11: 1-(5'-Phosphoribosyl)-5-formamido-4-imidazolecarboxamide <=> IMP. IMP + H2O <=> 1-(5'-Phosphoribosyl)-5-formamido-4-imidazolecarboxamide (R01127, EC 3.5.4.10). Catalysed by phosphoribosylaminoimidazolecarboxamide formyltransferase / IMP cyclohydrolase: 108750449.

Adenine ribonucleotide biosynthesis, IMP => ADP,ATP (module M00049, complete in this genome)
Step 1: IMP => N6-(1,2-Dicarboxyethyl)-AMP. GTP + IMP + L-Aspartate <=> GDP + Orthophosphate + N6-(1,2-Dicarboxyethyl)-AMP (R01135, EC 6.3.4.4). Catalysed by adenylosuccinate synthase: Adss (108754764).
Step 2: N6-(1,2-Dicarboxyethyl)-AMP => AMP. N6-(1,2-Dicarboxyethyl)-AMP <=> Fumarate + AMP (R01083, EC 4.3.2.2). Catalysed by adenylosuccinate lyase: Adsl.
Step 3: AMP <=> ADP. ATP + AMP <=> 2 ADP (R00127, EC 2.7.4.3). Catalysed by adenylate kinase: Ak2 (108754411). Alternatively: Nucleoside triphosphate + AMP <=> NDP + ADP (R00333, EC 2.7.4.10). Catalysed by nucleoside-triphosphate--adenylate kinase: Ak3 (108746694).
Step 4: ADP <=> ATP. ATP + NDP <=> ADP + Nucleoside triphosphate (R00331, EC 2.7.4.6). Catalysed by nucleoside-diphosphate kinase: awd (108752995).

Guanine ribonucleotide biosynthesis, IMP => GDP,GTP (module M00050, partly present)
Step 1: IMP => Xanthosine 5'-phosphate. Reaction R01130.
Step 2: Xanthosine 5'-phosphate => GMP. ATP + Xanthosine 5'-phosphate + Ammonia <=> AMP + Diphosphate + GMP (R01230, EC 6.3.5.2). Catalysed by GMP synthase (glutamine-hydrolysing): bur (108746124). Alternatively: ATP + Xanthosine 5'-phosphate + L-Glutamine + H2O <=> AMP + Diphosphate + GMP + L-Glutamate (R01231, EC 6.3.5.2). Catalysed by GMP synthase (glutamine-hydrolysing): bur.
Step 3: GMP <=> GDP. ATP + GMP <=> ADP + GDP (R00332, EC 2.7.4.8). Catalysed by guanylate kinase: 108757315.
Step 4: GDP <=> GTP. ATP + GDP <=> ADP + GTP (R00330, EC 2.7.4.6). Catalysed by nucleoside-diphosphate kinase: awd.

Deoxyribonucleotide biosynthesis, ADP/GDP/CDP/UDP => dATP/dGTP/dCTP/dUTP (module M00053, partly present)
Step 1: ADP => dADP. dADP + Thioredoxin disulfide + H2O <=> Thioredoxin + ADP (R02017, EC 1.17.4.1). Catalysed by ribonucleoside-diphosphate reductase subunit M2: RnrS (108746388).
Step 2: dADP <=> dATP. ATP + dADP <=> ADP + dATP (R01137, EC 2.7.4.6). Catalysed by nucleoside-diphosphate kinase: awd.
Step 3: New starting compound: GDP => dGDP. dGDP + Thioredoxin disulfide + H2O <=> GDP + Thioredoxin (R02019, EC 1.17.4.1). Catalysed by ribonucleoside-diphosphate reductase subunit M2: RnrS.
Step 4: dGDP <=> dGTP. ATP + dGDP <=> ADP + dGTP (R01857, EC 2.7.4.6). Catalysed by nucleoside-diphosphate kinase: awd.
Step 5: New starting compound: CDP => dCDP. dCDP + Thioredoxin disulfide + H2O <=> Thioredoxin + CDP (R02024, EC 1.17.4.1). Catalysed by ribonucleoside-diphosphate reductase subunit M2: RnrS.
Step 6: dCDP => dCTP. ATP + dCDP <=> ADP + dCTP (R02326, EC 2.7.4.6). Catalysed by nucleoside-diphosphate kinase: awd.
Step 7: New starting compound: UDP => dUDP. dUDP + Thioredoxin disulfide + H2O <=> Thioredoxin + UDP (R02018, EC 1.17.4.1). Catalysed by ribonucleoside-diphosphate reductase subunit M2: RnrS.
Step 8: dUDP => dUTP. ATP + dUDP <=> ADP + dUTP (R02331, EC 2.7.4.6). Catalysed by nucleoside-diphosphate kinase: awd.

Adenine ribonucleotide degradation, AMP => Urate (module M00958, partly present)
Step 1: AMP => IMP. AMP + H2O <=> IMP + Ammonia (R00181, EC 3.5.4.6). Catalysed by AMP deaminase: AMPdeam (108747674).
Step 2: IMP => Inosine. IMP + H2O <=> Inosine + Orthophosphate (R01126, EC 3.1.3.5). Catalysed by 5'-nucleotidase: Nt5b (108751730); 5'-nucleotidase: 108754004.
Step 3: From the substrate of step 1: AMP => Adenosine. AMP + H2O <=> Adenosine + Orthophosphate (R00183, EC 3.1.3.5). Catalysed by 5'-nucleotidase: Nt5b; 5'-nucleotidase: 108754004.
Step 4: Adenosine => Inosine. Reaction R01560.
Step 5: Inosine <=> Hypoxanthine. Inosine + Orthophosphate <=> Hypoxanthine + alpha-D-Ribose 1-phosphate (R01863, EC 2.4.2.1). Catalysed by purine-nucleoside phosphorylase: 108747955.
Step 6: Hypoxanthine => Xanthine. Reaction R01768 or R01769.
Step 7: Xanthine => Urate. Reaction R02103 or R02107.

Guanine ribonucleotide degradation, GMP => Urate (module M00959, partly present)
Step 1: GMP => Guanosine. GMP + H2O <=> Guanosine + Orthophosphate (R01227, EC 3.1.3.5). Catalysed by 5'-nucleotidase: Nt5b; 5'-nucleotidase: 108754004.
Step 2: Guanosine <=> Guanine. Guanosine + Orthophosphate <=> Guanine + alpha-D-Ribose 1-phosphate (R02147, EC 2.4.2.1). Catalysed by purine-nucleoside phosphorylase: 108747955.
Step 3: Guanine => Xanthine. Guanine + H2O <=> Xanthine + Ammonia (R01676, EC 3.5.4.3). Catalysed by guanine deaminase: DhpD (108749492).
Step 4: Xanthine => Urate. Reaction R02103 or R02107.

Further reactions
Urate => 5-Hydroxyisourate. Urate + Oxygen + H2O <=> 5-Hydroxyisourate + Hydrogen peroxide (R02106, EC 1.7.3.3). Catalysed by urate oxidase: 108748615.
5-Hydroxyisourate => 5-Hydroxy-2-oxo-4-ureido-2,5-dihydro-1H-imidazole-5-carboxylate. 5-Hydroxyisourate + H2O <=> 5-Hydroxy-2-oxo-4-ureido-2,5-dihydro-1H-imidazole-5-carboxylate (R06601, EC 3.5.2.17). Catalysed by 5-hydroxyisourate hydrolase: 108753021.
(S)-Allantoin <=> Allantoate. (S)-Allantoin + H2O <=> Allantoate (R02425, EC 3.5.2.5). Catalysed by allantoinase: 108752026.
D-Ribose 5-phosphate => 5-Phospho-alpha-D-ribose 1-diphosphate. ATP + D-Ribose 5-phosphate <=> AMP + 5-Phospho-alpha-D-ribose 1-diphosphate (R01049, EC 2.7.6.1). Catalysed by ribose-phosphate pyrophosphokinase: Prps (108746158).
1-(5'-Phosphoribosyl)-5-amino-4-imidazolecarboxamide <=> 5-Amino-4-imidazolecarboxyamide. 1-(5'-Phosphoribosyl)-5-amino-4-imidazolecarboxamide + Diphosphate <=> 5-Amino-4-imidazolecarboxyamide + 5-Phospho-alpha-D-ribose 1-diphosphate (R04378, EC 2.4.2.7). Catalysed by adenine phosphoribosyltransferase: Aprt (108747385).
Adenine <=> Deoxyadenosine. Deoxyadenosine + Orthophosphate <=> Adenine + 2-Deoxy-D-ribose 1-phosphate (R02557, EC 2.4.2.1). Catalysed by purine-nucleoside phosphorylase: 108747955.
Deoxyadenosine => dAMP. ATP + Deoxyadenosine <=> ADP + dAMP (R02089, EC 2.7.1.145). Catalysed by deoxynucleoside kinase: dnk (108753333).
dAMP <=> dADP. ATP + dAMP <=> ADP + dADP (R01547, EC 2.7.4.3). Catalysed by adenylate kinase: Ak2.
dAMP <=> Deoxyadenosine. dAMP + H2O <=> Deoxyadenosine + Orthophosphate (R02088, EC 3.1.3.5, 3.1.3.89). Catalysed by 5'-nucleotidase: Nt5b; 5'-deoxynucleotidase: 108755282; 5'-nucleotidase: 108754004.
Deoxyinosine <=> Hypoxanthine. Deoxyinosine + Orthophosphate <=> Hypoxanthine + 2-Deoxy-D-ribose 1-phosphate (R02748, EC 2.4.2.1). Catalysed by purine-nucleoside phosphorylase: 108747955.
AMP <=> Adenine. AMP + Diphosphate <=> Adenine + 5-Phospho-alpha-D-ribose 1-diphosphate (R00190, EC 2.4.2.7). Catalysed by adenine phosphoribosyltransferase: Aprt.
Adenosine <=> AMP. ATP + Adenosine <=> ADP + AMP (R00185, EC 2.7.1.20). Catalysed by adenosine kinase: Adk2 (108753514).
Adenosine <=> Adenine. Adenosine + Orthophosphate <=> Adenine + alpha-D-Ribose 1-phosphate (R01561, EC 2.4.2.1). Catalysed by purine-nucleoside phosphorylase: 108747955.
Xanthosine 5'-phosphate => Xanthosine. Xanthosine 5'-phosphate + H2O <=> Xanthosine + Orthophosphate (R02719, EC 3.1.3.5). Catalysed by 5'-nucleotidase: Nt5b; 5'-nucleotidase: 108754004.
Xanthosine <=> Xanthine. Xanthosine + Orthophosphate <=> Xanthine + alpha-D-Ribose 1-phosphate (R02297, EC 2.4.2.1). Catalysed by purine-nucleoside phosphorylase: 108747955.
P1,P4-Bis(5'-adenosyl)tetraphosphate => ATP. P1,P4-Bis(5'-adenosyl)tetraphosphate + H2O <=> ATP + AMP (R00184, EC 3.6.1.17). Catalysed by bis(5'-nucleosidyl)-tetraphosphatase: Apf (108753679).
ATP => ADP. ATP + H2O <=> ADP + Orthophosphate (R00086, EC 3.6.1.15). Catalysed by nucleoside-triphosphatase: 108747765.
ATP => 3',5'-Cyclic AMP. ATP <=> 3',5'-Cyclic AMP + Diphosphate (R00089, EC 4.6.1.1). Catalysed by adenylate cyclase: ACXD (108748031); adenylate cyclase 2: Adcy2 (108745567); adenylate cyclase 3: Ac3 (108751028); adenylate cyclase 5: 108749983; adenylate cyclase 8: Adcy8 (108749808); adenylate cyclase 9: Ac13E (108747735).
3',5'-Cyclic AMP => AMP. 3',5'-Cyclic AMP + H2O <=> AMP (R00191, EC 3.1.4.17, 3.1.4.53). Catalysed by cAMP-specific phosphodiesterase 4: dnc (108749721); dual 3',5'-cyclic-AMP and -GMP phosphodiesterase 11: 108750152; calcium/calmodulin-dependent 3',5'-cyclic nucleotide phosphodiesterase: 108748464; high affinity cAMP-specific and IBMX-insensitive 3',5'-cyclic phosphodiesterase 8: Pde8 (108752531).
GMP => IMP. IMP + Ammonia + NADP+ <=> GMP + NADPH + H+ (R01134, EC 1.7.1.7). Catalysed by GMP reductase: 108748504.
GDP => GMP. GDP + H2O <=> GMP + Orthophosphate (R00328, EC 3.6.1.6). Catalysed by ectonucleoside triphosphate diphosphohydrolase 5/6: 108756226; soluble calcium-activated nucleotidase 1: 108751654.
dGTP => dGMP. dGTP + H2O <=> dGMP + Diphosphate (R01855, EC 3.6.1.-). Catalysed by XTP/dITP diphosphohydrolase: 108746143.
dGMP <=> Deoxyguanosine. dGMP + H2O <=> Deoxyguanosine + Orthophosphate (R01968, EC 3.1.3.5, 3.1.3.89). Catalysed by 5'-nucleotidase: Nt5b; 5'-deoxynucleotidase: 108755282; 5'-nucleotidase: 108754004.
Deoxyguanosine <=> dGMP. ATP + Deoxyguanosine <=> ADP + dGMP (R01967, EC 2.7.1.145). Catalysed by deoxynucleoside kinase: dnk.
dGMP <=> dGDP. ATP + dGMP <=> ADP + dGDP (R02090, EC 2.7.4.8). Catalysed by guanylate kinase: 108757315.
N6-Succino-2-amino-2'-deoxyadenylate => dZMP. N6-Succino-2-amino-2'-deoxyadenylate <=> dZMP + Fumarate (R12851, EC 4.3.2.2). Catalysed by adenylosuccinate lyase: Adsl.
dZMP => dZDP. dZMP + ATP <=> dZDP + ADP (R12852, EC 2.7.4.8). Catalysed by guanylate kinase: 108757315.
dZDP => dZTP. dZDP + ATP <=> dZTP + ADP (R12853, EC 2.7.4.6). Catalysed by nucleoside-diphosphate kinase: awd.
Deoxyguanosine <=> Guanine. Deoxyguanosine + Orthophosphate <=> Guanine + 2-Deoxy-D-ribose 1-phosphate (R01969, EC 2.4.2.1). Catalysed by purine-nucleoside phosphorylase: 108747955.
GTP => 3',5'-Cyclic GMP. GTP <=> 3',5'-Cyclic GMP + Diphosphate (R00434, EC 4.6.1.1, 4.6.1.2). Catalysed by adenylate cyclase: ACXD; adenylate cyclase 2: Adcy2; adenylate cyclase 3: Ac3; adenylate cyclase 5: 108749983; adenylate cyclase 8: Adcy8; adenylate cyclase 9: Ac13E; guanylate cyclase soluble subunit alpha: Gycalpha99B (108746298); guanylate cyclase soluble subunit beta: Gycbeta100B (108746305).
3',5'-Cyclic GMP => GMP. 3',5'-Cyclic GMP + H2O <=> GMP (R01234, EC 3.1.4.17, 3.1.4.35). Catalysed by dual 3',5'-cyclic-AMP and -GMP phosphodiesterase 11: 108750152; calcium/calmodulin-dependent 3',5'-cyclic nucleotide phosphodiesterase: 108748464; retinal rod rhodopsin-sensitive cGMP 3',5'-cyclic phosphodiesterase subunit delta: PrBP (108753585); high affinity cGMP-specific 3',5'-cyclic phosphodiesterase 9: Pde9 (108747510); cGMP-specific 3',5'-cyclic phosphodiesterase, invertebrate: Pde6 (108756872).
GTP => P1,P4-Bis(5'-guanosyl) tetraphosphate. P1,P4-Bis(5'-guanosyl) tetraphosphate + H2O <=> GTP + GMP (R01232, EC 3.6.1.17). Catalysed by bis(5'-nucleosidyl)-tetraphosphatase: Apf.
IDP <=> ITP. ATP + IDP <=> ADP + ITP (R00722, EC 2.7.4.6). Catalysed by nucleoside-diphosphate kinase: awd.
ITP => IMP. ITP + H2O <=> IMP + Diphosphate (R00720, EC 3.6.1.66). Catalysed by XTP/dITP diphosphohydrolase: 108746143.
IDP => IMP. IDP + H2O <=> IMP + Orthophosphate (R00961, EC 3.6.1.6). Catalysed by ectonucleoside triphosphate diphosphohydrolase 5/6: 108756226; soluble calcium-activated nucleotidase 1: 108751654.
ADP-ribose => D-Ribose 5-phosphate. ADP-ribose + H2O <=> AMP + D-Ribose 5-phosphate (R01054, EC 3.6.1.13). Catalysed by ADP-ribose diphosphatase: 108752044.
alpha-D-Ribose 1-phosphate <=> D-Ribose 5-phosphate (R01057, EC 5.4.2.2, 5.4.2.7). Catalysed by phosphoglucomutase: Pgm1 (108749672); phosphoglucomutase / phosphopentomutase: Pgm2a (108750311).
P1,P4-Bis(5'-xanthosyl) tetraphosphate => XTP. P1,P4-Bis(5'-xanthosyl) tetraphosphate + H2O <=> XTP + Xanthosine 5'-phosphate (R02805, EC 3.6.1.17). Catalysed by bis(5'-nucleosidyl)-tetraphosphatase: Apf.
XTP => Xanthosine 5'-phosphate. XTP + H2O <=> Xanthosine 5'-phosphate + Diphosphate (R02720, EC 3.6.1.66). Catalysed by XTP/dITP diphosphohydrolase: 108746143.
dIDP <=> dITP. ATP + dIDP <=> ADP + dITP (R03530, EC 2.7.4.6). Catalysed by nucleoside-diphosphate kinase: awd.
dITP => 2'-Deoxyinosine 5'-phosphate. dITP + H2O <=> 2'-Deoxyinosine 5'-phosphate + Diphosphate (R03531, EC 3.6.1.66). Catalysed by XTP/dITP diphosphohydrolase: 108746143.

Modules complete in this genome
De novo purine biosynthesis, PRPP + glutamine => IMP (M00048)
Adenine ribonucleotide biosynthesis, IMP => ADP,ATP (M00049)
PRPP biosynthesis, ribose-5P => PRPP (M00005)
